Synthesis and degradation of ketone bodies in Collinsella sp. UBA1690 (metagenomic species pangenome msp_1377)
Subsystem of Gut microbiome atlas model msp_1377, a genome-scale metabolic model of Collinsella sp. UBA1690 (metagenomic species pangenome msp_1377). It holds 3 reactions.
The model file names no subsystems; reactions are grouped by the subsystem or pathway that their identifiers have in BiGG, VMH, KEGG or MetaCyc, so a group may be only a fragment of its pathway.

reaction | equation | compartment | EC | gene rule | PMID
(S)-3-Hydroxy-3-methylglutaryl-CoA acetoacetate-lyase | HMG-CoA <-> Acetyl-CoA + Acetoacetate | cytosol | 4.1.3.4 | - | -
Succinyl-CoA:3-oxo-acid CoA-transferase | Succinyl-CoA + Acetoacetate <-> Succinate + Acetoacetyl-CoA | cytosol | 2.8.3.5 | - | -
(R)-3-Hydroxybutanoate:NAD+ oxidoreductase | NAD + (R)-3-Hydroxybutanoate <-> NADH + H+ + Acetoacetate | cytosol | 1.1.1.30 | - | -